L-pipecolate biosynthesis

Organism: Zea mays Ky21
Source: MaizeGDB_E2P2_Ky21 E2P2 pathway table (computationally predicted pathway/genome database)

Identifier: PWY-7861
Pathway class: Secondary Metabolite Biosynthesis
Expected taxonomic range: Viridiplantae
Expected taxonomic range: Viridiplantae
References: PMID 27758894, 23221596, 14729919

Summary (from the reference record of this pathway):
Systemic acquired resistance (SAR) is an immune response induced in the distal parts of plants following defense activation in local tissue. Following local infection, mobile signals (that are still unidentified) are generated and transported to other parts of the plant, leading to activation of long-lasting protection against a broad spectrum of microbial pathogens. Salicylic acid is required for both SAR and local defense responses, but is unlikely to function as the mobile signal. L-pipecolate is known to be a critical regulator of inducible plant immunity, but is also unlikely to be the mobile signal [PMID 23221596]. Among the genes that have been found to play important roles in plant defense responses are ALD1, SARD4, and FMO1. While it has been konwn for some time that ALD1 encodes an aminotransferase that acts on L-lysine [PMID 14729919], it was shown only in 2016 that its product, 6-amino-2-oxohexanoate, is converted to 1-piperideine-2-carboxylate, which serves as the substrate for the product of the SARD4 gene, producing L-pipecolate [PMID 27758894]. FMO1 encodes a monooxygenase that is required for both local resistance and systemic acquired resistance (SAR) [PMID 16531493, 16856982, 16778014], but the mechanism by which it regulates plant immunity is still unknown. However, it is likely that FMO1 is involved in the synthesis of a defense signal molecule that is derived from L-pipecolate [PMID 27758894].

Reactions in order:
1. L-lysine + 2-oxoglutarate <=> 6-amino-2-oxohexanoate + L-glutamate (EC 2.6.1.-; RXN66-565)
   no enzyme is linked to this step in the database
2. 6-amino-2-oxohexanoate <=> H+ + 1-piperideine-2-carboxylate + H2O (RXN-8172; spontaneous)
3. 1-piperideine-2-carboxylate + NAD(P)H + 2 H+ => L-pipecolate + NAD(P)+ (EC 1.5.1.1; RXN-8166)
   enzyme: 1-piperideine-2-carboxylate/1-pyrroline-2-carboxylate reductase [NAD(P)H], encoded by Zm00031ab022450
4. L-pipecolate + dioxygen + NADH => N-hydroxy-L-pipecolate + H2O + NAD+ (EC 1.14.13.M77; RXN-21030)
   no enzyme is linked to this step in the database

Genes (1): Zm00031ab022450
